Triacylglycerol biosynthesis in Actinomadura citrea

Class: Glycerolipid metabolism. Proteins placed by automatic annotation (unreviewed entries).

Member: diacylglycerol O-acyltransferase (EC 2.3.1.20). Genes: BJ999_006913 (A0A7Y9GHL6)
  an acyl-CoA + a 1,2-diacyl-sn-glycerol = a triacyl-sn-glycerol + CoA [RHEA:10868]
